EMBL GEMs Vibrio alginolyticus NBRC 15630 ATCC 17749: Aromatic Compounds Degradation, B Ketoadipate pathway
Organism: Vibrio alginolyticus NBRC 15630 ATCC 17749
5 reactions and 2 genes.
The model file names no subsystems; reactions are grouped by the subsystem or pathway that their identifiers have in BiGG, VMH, KEGG or MetaCyc, so a group may be only a fragment of its pathway.

reaction | equation | compartment | EC | gene rule | PMID
PCADYOX: Protocatechuate 3 4 dioxygenase | O2 + 3,4-Dihydroxybenzoate -> 2 H+ + Cis,cis-Butadiene-1,2,4-tricarboxylate | cytosol | 1.13.11.3 | - | -
MUCCY_kt: MUCCY kt | H+ + Cis,cis-Butadiene-1,2,4-tricarboxylate -> 4-Carboxymuconolactone | cytosol | 5.5.1.2 | - | -
4CMLCL_kt: 4CMLCL kt | H+ + 4-Carboxymuconolactone -> CO2 + 5-Oxo-4,5-dihydrofuran-2-acetate | cytosol | 4.1.1.44 | WP_017821531.1 | -
OXOAEL: 3-oxoadipate enol-lactone hydrolase | H2O + 5-Oxo-4,5-dihydrofuran-2-acetate -> H+ + 3-Oxoadipate | cytosol | 3.1.1.24 | NAL94_RS18495 | -
3OADPCOAT: 3-oxoadipate CoA-transferase | Succinyl-CoA + 3-Oxoadipate -> 3-Oxoadipyl-CoA + Succinate | cytosol | 2.8.3.6 | - | -